LPS lipid A biosynthesis in Thetidibacter halocola

Class: Bacterial outer membrane biogenesis. Proteins placed by automatic annotation (unreviewed entries).

Member: glucosamine-1-phosphate N-acetyltransferase (EC 2.3.1.157); UDP-N-acetylglucosamine diphosphorylase (EC 2.7.7.23). Genes: glmU (KB874_05625, A0A8J7WDY4)
  alpha-D-glucosamine 1-phosphate + acetyl-CoA = N-acetyl-alpha-D-glucosamine 1-phosphate + CoA + H(+) [RHEA:13725]
  N-acetyl-alpha-D-glucosamine 1-phosphate + UTP + H(+) = UDP-N-acetyl-alpha-D-glucosamine + diphosphate [RHEA:13509]
